A KEGG organism pathway
Organism: Anaerocolumna chitinilytica (Prokaryotes > Bacteria > Clostridia > Anaerocolumna)
Derived from the reference map by orthology, which does not show that the pathway is active here.

## Reactions
* D-Glucose 1-phosphate => dTDP-glucose. dTTP + D-Glucose 1-phosphate <=> Diphosphate + dTDP-glucose (R02328, EC 2.7.7.24). Catalysed by glucose-1-phosphate thymidylyltransferase: bsdcttw_39390.
* dTDP-glucose => dTDP-4-oxo-6-deoxy-D-glucose. dTDP-glucose <=> dTDP-4-oxo-6-deoxy-D-glucose + H2O (R06513, EC 4.2.1.46). Catalysed by dTDP-glucose 4,6-dehydratase: spsJ_1 (bsdcttw_18380), spsJ_2 (bsdcttw_39360).

Name of this pathway: Acarbose and validamycin biosynthesis - Anaerocolumna chitinilytica
KEGG pathway acht00525
Class: Metabolism > Biosynthesis of other secondary metabolites
